Tricarboxylic acid cycle in Thiomicrospira aerophila AL3

Class: Carbohydrate metabolism. Proteins placed by automatic annotation (unreviewed entries).

Sub-pathway: succinate from succinyl-CoA (ligase route)
Step 1 of 1: succinate--CoA ligase (ADP-forming) (EC 6.2.1.5); succinate--CoA ligase (GDP-forming) (EC 6.2.1.4). Genes: sucD (THIAE_03255, W0DR38), sucC (THIAE_03250, W0DVM7)
  succinate + ATP + CoA = succinyl-CoA + ADP + phosphate [RHEA:17661]
  GTP + succinate + CoA = succinyl-CoA + GDP + phosphate [RHEA:22120]

Sub-pathway: fumarate from succinate (eukaryal route)
Step 1 of 1: succinate dehydrogenase (EC 1.3.5.1). Genes: sdhA (THIAE_04525, W0DVY7)
  a quinone + succinate = fumarate + a quinol [RHEA:40523]

Sub-pathway: (S)-malate from fumarate
Step 1 of 1: fumarate hydratase (EC 4.2.1.2). Genes: fumC (THIAE_03680, W0DVJ2)
  (S)-malate = fumarate + H2O [RHEA:12460]

Sub-pathway: oxaloacetate from (S)-malate (quinone route)
Step 1 of 1: malate dehydrogenase (quinone) (EC 1.1.5.4). Genes: THIAE_01890 (W0DTW3)
  (S)-malate + a quinone = a quinol + oxaloacetate [RHEA:46012]

Sub-pathway: isocitrate from oxaloacetate
Step 1 of 2: citrate synthase (unknown stereospecificity) (EC 2.3.3.16); citrate (Si)-synthase (EC 2.3.3.1). Genes: THIAE_01070 (W0DU59)
  oxaloacetate + acetyl-CoA + H2O = citrate + CoA + H(+) [RHEA:16845]
Step 2 of 2: aconitate hydratase (EC 4.2.1.3); 2-methylisocitrate dehydratase (EC 4.2.1.99). Genes: THIAE_05675 (W0DVQ0)
  citrate = D-threo-isocitrate [RHEA:10336]
  (2S,3R)-3-hydroxybutane-1,2,3-tricarboxylate = 2-methyl-cis-aconitate + H2O [RHEA:17941]
